# Ubiquinone and other terpenoid-quinone biosynthesis - Ischnura elegans (blue-tailed damselfly)
KEGG pathway iel00130
Organism: Ischnura elegans (blue-tailed damselfly) (Eukaryotes > Animals > Insects > other Insecta)
Genes are placed on KEGG's reference pathway by orthology. The organism may not use every step.
Class: Metabolism > Metabolism of cofactors and vitamins

Ubiquinone biosynthesis, eukaryotes, 4-hydroxybenzoate + polyprenyl-PP => ubiquinone (module M00128, complete in this genome)
(1) 4-Hydroxybenzoate + all-trans-Polyprenyl diphosphate => 4-Hydroxy-3-polyprenylbenzoate. all-trans-Polyprenyl diphosphate + 4-Hydroxybenzoate <=> 4-Hydroxy-3-polyprenylbenzoate + Diphosphate (R05000, EC 2.5.1.39). Catalysed by 4-hydroxybenzoate polyprenyltransferase: Coq2 (124162079).
(2) 4-Hydroxy-3-polyprenylbenzoate => 3,4-Dihydroxy-5-polyprenylbenzoate. 4-Hydroxy-3-polyprenylbenzoate + 2 Reduced [2Fe-2S] ferredoxin + Oxygen + 2 H+ <=> 3,4-Dihydroxy-5-polyprenylbenzoate + 2 Oxidized [2Fe-2S] ferredoxin + H2O (R08770, EC 1.14.15.45). Catalysed by 4-hydroxy-3-polyprenylbenzoate 5-hydroxylase / 2-methoxy-6-polyprenylphenol 4-hydroxylase: Coq6 (124167846).
(3) 3,4-Dihydroxy-5-polyprenylbenzoate => 3-Methoxy-4-hydroxy-5-polyprenylbenzoate. 3,4-Dihydroxy-5-polyprenylbenzoate + S-Adenosyl-L-methionine <=> 3-Methoxy-4-hydroxy-5-polyprenylbenzoate + S-Adenosyl-L-homocysteine (R08771, EC 2.1.1.114). Catalysed by polyprenyldihydroxybenzoate methyltransferase / 3-demethylubiquinol 3-O-methyltransferase: Coq3 (124166008).
(4) 3-Methoxy-4-hydroxy-5-polyprenylbenzoate => 2-Polyprenyl-6-methoxyphenol. 3-Methoxy-4-hydroxy-5-polyprenylbenzoate <=> 2-Polyprenyl-6-methoxyphenol + CO2 (R08772, EC 4.1.1.130). Catalysed by 4-hydroxy-3-methoxy-5-polyprenylbenzoate decarboxylase: LOC124157354 (124157354), LOC124157377 (124157377).
(5) 2-Polyprenyl-6-methoxyphenol => 2-Methoxy-6-all-trans-polyprenyl-1,4-benzoquinol. 2-Polyprenyl-6-methoxyphenol + 2 Reduced [2Fe-2S] ferredoxin + Oxygen + 2 H+ <=> 2-Methoxy-6-all-trans-polyprenyl-1,4-benzoquinol + 2 Oxidized [2Fe-2S] ferredoxin + H2O (R13426, EC 1.14.15.46). Catalysed by 4-hydroxy-3-polyprenylbenzoate 5-hydroxylase / 2-methoxy-6-polyprenylphenol 4-hydroxylase: Coq6.
(6) 2-Methoxy-6-all-trans-polyprenyl-1,4-benzoquinol => 5-Methoxy-2-methyl-3-(all-trans-polyprenyl)benzene-1,4-diol. S-Adenosyl-L-methionine + 2-Methoxy-6-all-trans-polyprenyl-1,4-benzoquinol <=> S-Adenosyl-L-homocysteine + 5-Methoxy-2-methyl-3-(all-trans-polyprenyl)benzene-1,4-diol (R09737, EC 2.1.1.201). Catalysed by 2-methoxy-6-polyprenyl-1,4-benzoquinol methylase: Coq5 (124155343).
(7) 5-Methoxy-2-methyl-3-(all-trans-polyprenyl)benzene-1,4-diol <=> 2-Polyprenyl-3-methyl-6-methoxy-1,4-benzoquinone. Reaction R13456. No gene is listed for this step.
(8) 2-Polyprenyl-3-methyl-6-methoxy-1,4-benzoquinone => 2-Polyprenyl-3-methyl-5-hydroxy-6-methoxy-1,4-benzoquinone. 2-Polyprenyl-3-methyl-6-methoxy-1,4-benzoquinone + NADH + Oxygen <=> 2-Polyprenyl-3-methyl-5-hydroxy-6-methoxy-1,4-benzoquinone + NAD+ + H2O (R13408, EC 1.14.13.253). Catalysed by 3-demethoxyubiquinone 3-hydroxylase (NADH): Coq7 (124157908).
(9) 2-Polyprenyl-3-methyl-5-hydroxy-6-methoxy-1,4-benzoquinone <=> Ubiquinone. 2-Polyprenyl-3-methyl-5-hydroxy-6-methoxy-1,4-benzoquinone + S-Adenosyl-L-methionine <=> Ubiquinone + S-Adenosyl-L-homocysteine (R08781, EC 2.1.1.64). Catalysed by polyprenyldihydroxybenzoate methyltransferase / 3-demethylubiquinol 3-O-methyltransferase: Coq3.

Further reactions
5-Methoxy-2-methyl-3-(all-trans-polyprenyl)benzene-1,4-diol => 3-Demethylubiquinol. 5-Methoxy-2-methyl-3-(all-trans-polyprenyl)benzene-1,4-diol + Reduced acceptor + Oxygen <=> 3-Demethylubiquinol + Acceptor + H2O (R12067, EC 1.14.99.60). Catalysed by 3-demethoxyubiquinol 3-hydroxylase: Coq7.
Phylloquinol => Vitamin K1 epoxide. Gla protein + Vitamin K1 epoxide + H2O <=> Gla protein precursor + Phylloquinol + CO2 + Oxygen (R05144, EC 4.1.1.90). Catalysed by vitamin K-dependent gamma-carboxylase: GC (124160705).
Vitamin K1 epoxide => Phylloquinone. Phylloquinone + Oxidized dithiothreitol + H2O <=> Vitamin K1 epoxide + Dithiothreitol (R03511, EC 1.17.4.4). Catalysed by vitamin-K-epoxide reductase (warfarin-sensitive): Vkor (124157570).
Links 2-Polyprenyl-3-methyl-6-methoxy-1,4-benzoquinone and 2-Polyprenyl-3-methyl-5-hydroxy-6-methoxy-1,4-benzoquinone. 2-Polyprenyl-3-methyl-6-methoxy-1,4-benzoquinone + Reduced acceptor + Oxygen <=> 2-Polyprenyl-3-methyl-5-hydroxy-6-methoxy-1,4-benzoquinone + Acceptor + H2O (R08775, EC 1.14.13.-). Catalysed by 3-demethoxyubiquinol 3-hydroxylase: Coq7.
Menaquinol => 2,3-Epoxymenaquinone. 2,3-Epoxymenaquinone + Gla protein + H2O <=> Menaquinol + Gla protein precursor + CO2 + Oxygen (R09991, EC 4.1.1.90). Catalysed by vitamin K-dependent gamma-carboxylase: GC.
2,3-Epoxymenaquinone => Menaquinone. 2,3-Epoxymenaquinone + Dithiothreitol <=> Menaquinone + Oxidized dithiothreitol + H2O (R09992, EC 1.17.4.4). Catalysed by vitamin-K-epoxide reductase (warfarin-sensitive): Vkor.
L-Tyrosine => 3-(4-Hydroxyphenyl)pyruvate. L-Tyrosine + 2-Oxoglutarate <=> 3-(4-Hydroxyphenyl)pyruvate + L-Glutamate (R00734, EC 2.6.1.5). Catalysed by tyrosine aminotransferase: Tat (124155955).
3-(4-Hydroxyphenyl)pyruvate => Homogentisate. 3-(4-Hydroxyphenyl)pyruvate + Oxygen <=> Homogentisate + CO2 (R02521, EC 1.13.11.27). Catalysed by 4-hydroxyphenylpyruvate dioxygenase: Hpd (124159132).
4-Coumarate => p-Coumaroyl-CoA. ATP + 4-Coumarate + CoA <=> AMP + Diphosphate + p-Coumaroyl-CoA (R01616, EC 6.2.1.12). Catalysed by 4-coumarate--CoA ligase: 124168318, 124166749, 124167901, 124162092, 124162165, 124162240, 124162340, 124162346, 124162354, 124162570, 124162610, 124162762, 124162892.
2-Hexaprenyl-3-methyl-5-hydroxy-6-methoxy-1,4-benzoquinone => Ubiquinone. 2-Hexaprenyl-3-methyl-5-hydroxy-6-methoxy-1,4-benzoquinone + S-Adenosyl-L-methionine <=> Ubiquinone-6 + S-Adenosyl-L-homocysteine (R02175, EC 2.1.1.64). Catalysed by polyprenyldihydroxybenzoate methyltransferase / 3-demethylubiquinol 3-O-methyltransferase: Coq3.
S-Adenosyl-L-methionine + 3-Demethylubiquinone-9 <=> S-Adenosyl-L-homocysteine + Ubiquinone-9 (R07235, EC 2.1.1.64). Catalysed by polyprenyldihydroxybenzoate methyltransferase / 3-demethylubiquinol 3-O-methyltransferase: Coq3.
2-Polyprenyl-6-methoxyphenol + Oxygen <=> 2-Polyprenyl-6-methoxy-1,4-benzoquinone + H2O (R08773, EC 1.14.13.-). Catalysed by 4-hydroxy-3-polyprenylbenzoate 5-hydroxylase / 2-methoxy-6-polyprenylphenol 4-hydroxylase: Coq6.
2-Polyprenyl-6-methoxy-1,4-benzoquinone + S-Adenosyl-L-methionine <=> 2-Polyprenyl-3-methyl-6-methoxy-1,4-benzoquinone + S-Adenosyl-L-homocysteine (R08774). Catalysed by 2-methoxy-6-polyprenyl-1,4-benzoquinol methylase: Coq5.

Modules complete in this genome
Ubiquinone biosynthesis, eukaryotes, 4-hydroxybenzoate + polyprenyl-PP => ubiquinone (M00128)
